Gluconeogenesis in Mycobacterium aquaticum

Class: Carbohydrate biosynthesis. Proteins placed by automatic annotation (unreviewed entries).

Member: phosphoenolpyruvate carboxykinase (GTP) (EC 4.1.1.32). Genes: pckG (BST13_16935, A0A1X0AWI8)
  oxaloacetate + GTP = phosphoenolpyruvate + GDP + CO2 [RHEA:10388]
Member: fructose-bisphosphatase (EC 3.1.3.11). Genes: BST13_10040 (A0A1X0B458)
  beta-D-fructose 1,6-bisphosphate + H2O = beta-D-fructose 6-phosphate + phosphate [RHEA:11064]
Member: triose-phosphate isomerase (EC 5.3.1.1). Genes: tpiA (BST13_03850, A0A1X0B887)
  D-glyceraldehyde 3-phosphate = dihydroxyacetone phosphate [RHEA:18585]
